Arginine and proline metabolism - Microvirga lotononidis
KEGG pathway mld00330
Organism: Microvirga lotononidis (Prokaryotes > Bacteria > Alphaproteobacteria > Microvirga)
The steps and any description are KEGG's general ones. This genome's genes are matched to them by orthology.
Class: Metabolism > Amino acid metabolism

Proline biosynthesis, glutamate => proline (module M00015, complete in this genome):
1) L-Glutamate => L-Glutamyl 5-phosphate. ATP + L-Glutamate <=> ADP + L-Glutamyl 5-phosphate (R00239, EC 2.7.2.11). Catalysed by glutamate 5-kinase: proB (U0023_05845).
2) L-Glutamyl 5-phosphate => L-Glutamate 5-semialdehyde. L-Glutamate 5-semialdehyde + Orthophosphate + NADP+ <=> L-Glutamyl 5-phosphate + NADPH + H+ (R03313, EC 1.2.1.41). Catalysed by glutamate-5-semialdehyde dehydrogenase: U0023_05855.
3) L-Glutamate 5-semialdehyde <=> (S)-1-Pyrroline-5-carboxylate. L-Glutamate 5-semialdehyde <=> (S)-1-Pyrroline-5-carboxylate + H2O (R03314). Non-enzymatic.
4) (S)-1-Pyrroline-5-carboxylate <=> L-Proline. L-Proline + NADP+ <=> (S)-1-Pyrroline-5-carboxylate + NADPH + H+ (R01251, EC 1.5.1.2). Catalysed by pyrroline-5-carboxylate reductase: proC (U0023_13650).

Polyamine biosynthesis, arginine => ornithine => putrescine (module M00134, complete in this genome):
1) L-Arginine => L-Ornithine. L-Arginine + H2O <=> L-Ornithine + Urea (R00551, EC 3.5.3.1). Catalysed by arginase: rocF (U0023_31285), rocF (U0023_06165).
2) L-Ornithine => Putrescine. L-Ornithine <=> Putrescine + CO2 (R00670, EC 4.1.1.17). Catalysed by ornithine decarboxylase: U0023_05515.

Proline degradation, proline => glutamate (module M00970, complete in this genome):
1) L-Proline => (S)-1-Pyrroline-5-carboxylate. L-Proline + Quinone <=> (S)-1-Pyrroline-5-carboxylate + Hydroquinone (R01253, EC 1.5.5.2). Catalysed by RHH-type transcriptional regulator, proline utilization regulon repressor / proline dehydrogenase / delta 1-pyrroline-5-carboxylate dehydrogenase: putA (U0023_09800).
2) (S)-1-Pyrroline-5-carboxylate <=> L-Glutamate 5-semialdehyde. L-Glutamate 5-semialdehyde <=> (S)-1-Pyrroline-5-carboxylate + H2O (R03314). Non-enzymatic.
3) L-Glutamate 5-semialdehyde => L-Glutamate. L-Glutamate 5-semialdehyde + NADP+ + H2O <=> L-Glutamate + NADPH + H+ (R13148, EC 1.2.1.88). Catalysed by RHH-type transcriptional regulator, proline utilization regulon repressor / proline dehydrogenase / delta 1-pyrroline-5-carboxylate dehydrogenase: putA.

Proline metabolism (module M00972, partly present):
1) L-Ornithine <=> L-Glutamate 5-semialdehyde. L-Ornithine + 2-Oxoglutarate <=> L-Glutamate 5-semialdehyde + L-Glutamate (R00667, EC 2.6.1.13). Catalysed by ornithine--oxo-acid transaminase: rocD (U0023_19305).
2) L-Glutamate 5-semialdehyde <=> (S)-1-Pyrroline-5-carboxylate. L-Glutamate 5-semialdehyde <=> (S)-1-Pyrroline-5-carboxylate + H2O (R03314). Non-enzymatic.
3) (S)-1-Pyrroline-5-carboxylate <=> L-Proline. L-Proline + NAD+ <=> (S)-1-Pyrroline-5-carboxylate + NADH + H+ (R01248, EC 1.5.1.2). Catalysed by pyrroline-5-carboxylate reductase: proC. Alternatively: Reaction R01251 (proC), as in step 4 of module M00015.
4) L-Proline => (S)-1-Pyrroline-5-carboxylate. Reaction R01253 (putA), as in step 1 of module M00970.

GABA biosynthesis, prokaryotes, putrescine => GABA (module M00136, partly present):
1) Putrescine => gamma-L-Glutamylputrescine. Reaction R07414. No gene is listed for this step.
2) gamma-L-Glutamylputrescine => gamma-Glutamyl-gamma-aminobutyraldehyde. gamma-L-Glutamylputrescine + H2O + Oxygen <=> gamma-Glutamyl-gamma-aminobutyraldehyde + Ammonia + Hydrogen peroxide (R07415, EC 1.4.3.-). Catalysed by gamma-glutamylputrescine oxidase: U0023_04480, U0023_12670.
3) gamma-Glutamyl-gamma-aminobutyraldehyde => 4-(L-gamma-Glutamylamino)butanoate. gamma-Glutamyl-gamma-aminobutyraldehyde + NAD+ + H2O <=> 4-(L-gamma-Glutamylamino)butanoate + NADH + H+ (R07417, EC 1.2.1.99). Catalysed by 4-(gamma-glutamylamino)butanal dehydrogenase: U0023_27065. Alternatively: gamma-Glutamyl-gamma-aminobutyraldehyde + NADP+ + H2O <=> 4-(L-gamma-Glutamylamino)butanoate + NADPH + H+ (R07418, EC 1.2.1.99). Catalysed by 4-(gamma-glutamylamino)butanal dehydrogenase: U0023_27065.
4) 4-(L-gamma-Glutamylamino)butanoate => 4-Aminobutanoate. Reaction R07419. No gene is listed for this step.

Polyamine biosynthesis, arginine => agmatine => putrescine => spermidine (module M00133, partly present):
1) L-Arginine => Agmatine. Reaction R00566. No gene is listed for this step.
2) Agmatine => Putrescine. Reaction R01157. No gene is listed for this step.
3) New starting compound: S-Adenosyl-L-methionine => S-Adenosylmethioninamine. S-Adenosyl-L-methionine + H+ <=> S-Adenosylmethioninamine + CO2 (R00178, EC 4.1.1.50). Catalysed by S-adenosylmethionine decarboxylase: speD (U0023_32740).
4) S-Adenosylmethioninamine + Putrescine => Spermidine. S-Adenosylmethioninamine + Putrescine <=> 5'-Methylthioadenosine + Spermidine (R01920, EC 2.5.1.16). Catalysed by spermidine synthase: U0023_22280, speE (U0023_32745).

GABA biosynthesis, eukaryotes, putrescine => GABA (module M00135, partly present):
1) Putrescine => N-Acetylputrescine. Reaction R01156. No gene is listed for this step.
2) N-Acetylputrescine => N4-Acetylaminobutanal. N-Acetylputrescine + H2O + Oxygen <=> N4-Acetylaminobutanal + Ammonia + Hydrogen peroxide (R04025, EC 1.4.3.4). Catalysed by monoamine oxidase: U0023_23010, U0023_25045.
3) N4-Acetylaminobutanal => 4-Acetamidobutanoate. N4-Acetylaminobutanal + NAD+ + H2O <=> 4-Acetamidobutanoate + NADH + H+ (R05050, EC 1.2.1.3). Catalysed by aldehyde dehydrogenase (NAD+): U0023_25070, U0023_27715, U0023_32215, U0023_17910.
4) 4-Acetamidobutanoate => 4-Aminobutanoate. Reaction R01987. No gene is listed for this step.

Further reactions:
  4-Guanidinobutanamide => 4-Guanidinobutanoate. 4-Guanidinobutanamide + H2O <=> 4-Guanidinobutanoate + Ammonia (R03180, EC 3.5.1.4). Catalysed by amidase: U0023_25505, U0023_06460.
  Octopine => L-Arginine. Octopine + H2O + Acceptor <=> L-Arginine + Pyruvate + Reduced acceptor (R12707). Catalysed by octopine oxidase subunit A: U0023_20330; octopine oxidase subunit B: U0023_20320.
  4-Aminobutyraldehyde => 4-Aminobutanoate. 4-Aminobutyraldehyde + NADP+ + H2O <=> 4-Aminobutanoate + NADPH + H+ (R01986, EC 1.2.1.3). Catalysed by aldehyde dehydrogenase (NAD+): U0023_25070, U0023_27715, U0023_32215, U0023_17910.
  4-Aminobutyraldehyde => 4-Aminobutanoate. 4-Aminobutyraldehyde + NAD+ + H2O <=> 4-Aminobutanoate + NADH + H+ (R02549, EC 1.2.1.3). Catalysed by aldehyde dehydrogenase (NAD+): U0023_25070, U0023_27715, U0023_32215, U0023_17910.
  Creatinine <=> Creatine. Creatinine + H2O <=> Creatine (R01884, EC 3.5.2.10). Catalysed by creatinine amidohydrolase: U0023_33075, U0023_18630.
  N-Methylhydantoin <=> N-Carbamoylsarcosine. ATP + N-Methylhydantoin + 2 H2O <=> ADP + Orthophosphate + N-Carbamoylsarcosine (R03187, EC 3.5.2.14). Catalysed by N-methylhydantoinase A: U0023_24120; N-methylhydantoinase B: U0023_24125.
  L-Glutamate 5-semialdehyde => L-Glutamate. L-Glutamate 5-semialdehyde + NAD+ + H2O <=> L-Glutamate + NADH + H+ (R00245, EC 1.2.1.88). Catalysed by RHH-type transcriptional regulator, proline utilization regulon repressor / proline dehydrogenase / delta 1-pyrroline-5-carboxylate dehydrogenase: putA.
  (S)-1-Pyrroline-5-carboxylate => L-Glutamate. (S)-1-Pyrroline-5-carboxylate + NAD+ + 2 H2O <=> L-Glutamate + NADH + H+ (R00707, EC 1.2.1.88). Catalysed by RHH-type transcriptional regulator, proline utilization regulon repressor / proline dehydrogenase / delta 1-pyrroline-5-carboxylate dehydrogenase: putA.
  L-1-Pyrroline-3-hydroxy-5-carboxylate => Hydroxyproline. Hydroxyproline + NAD+ <=> L-1-Pyrroline-3-hydroxy-5-carboxylate + NADH + H+ (R03291, EC 1.5.1.2). Catalysed by pyrroline-5-carboxylate reductase: proC.
  L-1-Pyrroline-3-hydroxy-5-carboxylate => Hydroxyproline. Hydroxyproline + NADP+ <=> L-1-Pyrroline-3-hydroxy-5-carboxylate + NADPH + H+ (R03293, EC 1.5.1.2). Catalysed by pyrroline-5-carboxylate reductase: proC.
  L-4-Hydroxyglutamate semialdehyde => L-erythro-4-Hydroxyglutamate. L-erythro-4-Hydroxyglutamate + NADH + H+ <=> L-4-Hydroxyglutamate semialdehyde + NAD+ + H2O (R05051, EC 1.2.1.88). Catalysed by RHH-type transcriptional regulator, proline utilization regulon repressor / proline dehydrogenase / delta 1-pyrroline-5-carboxylate dehydrogenase: putA.
  L-erythro-4-Hydroxyglutamate => (4R)-4-Hydroxy-2-oxoglutarate. L-erythro-4-Hydroxyglutamate + 2-Oxoglutarate <=> (4R)-4-Hydroxy-2-oxoglutarate + L-Glutamate (R05052, EC 2.6.1.1). Catalysed by aspartate aminotransferase: U0023_24135, U0023_14030.
  L-erythro-4-Hydroxyglutamate => (4R)-4-Hydroxy-2-oxoglutarate. D-Aspartate + (4R)-4-Hydroxy-2-oxoglutarate <=> Oxaloacetate + L-erythro-4-Hydroxyglutamate (R05053, EC 2.6.1.21). Catalysed by D-alanine transaminase: U0023_33825, U0023_03305.
  L-1-Pyrroline-3-hydroxy-5-carboxylate => L-erythro-4-Hydroxyglutamate. L-1-Pyrroline-3-hydroxy-5-carboxylate + NAD+ + 2 H2O <=> L-erythro-4-Hydroxyglutamate + NADH + H+ (R04444, EC 1.2.1.88). Catalysed by RHH-type transcriptional regulator, proline utilization regulon repressor / proline dehydrogenase / delta 1-pyrroline-5-carboxylate dehydrogenase: putA.
  L-1-Pyrroline-3-hydroxy-5-carboxylate => L-erythro-4-Hydroxyglutamate. L-1-Pyrroline-3-hydroxy-5-carboxylate + NADP+ + 2 H2O <=> L-erythro-4-Hydroxyglutamate + NADPH + H+ (R04445, EC 1.2.1.88). Catalysed by RHH-type transcriptional regulator, proline utilization regulon repressor / proline dehydrogenase / delta 1-pyrroline-5-carboxylate dehydrogenase: putA.
  L-Ornithine <=> L-Proline. L-Ornithine <=> L-Proline + Ammonia (R00671, EC 4.3.1.12). Catalysed by ornithine cyclodeaminase: U0023_31290.
  Peptide => L-Proline. Peptide + H2O <=> L-Proline + Peptide (R00135, EC 3.4.11.5). Catalysed by proline iminopeptidase: pip (U0023_04750), pip (U0023_05090), U0023_31895.

Modules complete in this genome:
  Polyamine biosynthesis, arginine => ornithine => putrescine (M00134)
  Proline biosynthesis, glutamate => proline (M00015)
  Proline degradation, proline => glutamate (M00970)
